GMP biosynthesis in Psychrobacillus lasiicapitis

Class: Purine metabolism. Proteins placed by automatic annotation (unreviewed entries).

Sub-pathway: GMP from XMP (L-Gln route)
Step 1 of 1: GMP synthase (glutamine-hydrolyzing) (EC 6.3.5.2). Genes: guaA (FG382_16215, A0A544T202)
  XMP + L-glutamine + ATP + H2O = GMP + L-glutamate + AMP + diphosphate + 2 H(+) [RHEA:11680]
